MapMan bin: Chromatin organisation > nucleosome remodeling > ISWI chromatin remodeling complexes > ISWI-CRA complex > component FHA
Species: Citrus clementina
Database: MapMan bin assignment (PLAZA 5.0)
Identifier: 12.4.2.3.3
Parent bin: Chromatin organisation > nucleosome remodeling > ISWI chromatin remodeling complexes > ISWI-CRA complex

Genes assigned to this bin (1):
- LOC18049187 (FHA domain-containing protein FHA2)
